One subsystem of phaeogem Hapterophycus canaliculatus MALE, a genome-scale metabolic model of Hapterophycus canaliculatus: 3 reactions and 16 genes.

1. Formate:tetrahydrofolate ligase (ADP-forming)
   a tetrahydrofolate + ATP + formate => an N10-formyltetrahydrofolate + ADP + phosphate  (cytosol)
   Genes: (H_canaliculatus_M_contigs14506_1_1) or (H_canaliculatus_M_contigs33576_1_1 and H_canaliculatus_M_contigs73899_1_1 and H_canaliculatus_M_contigs18721_1_1 and H_canaliculatus_M_contigs48485_1_1) or (H_canaliculatus_M_contigs33061_1_1) or (H_canaliculatus_M_contigs36413_1_1) or (H_canaliculatus_M_contigs67327_1_1 and H_canaliculatus_M_contigs25936_1_1) or (H_canaliculatus_M_contigs48485_1_1) or (H_canaliculatus_M_contigs33576_1_1 and H_canaliculatus_M_contigs18721_1_1) or (H_canaliculatus_M_contigs25936_1_1) or (H_canaliculatus_M_contigs57343_1_1 and H_canaliculatus_M_contigs73174_1_1 and H_canaliculatus_M_contigs4762_1_1 and H_canaliculatus_M_contigs67681_1_1) or (H_canaliculatus_M_contigs33576_1_1 and H_canaliculatus_M_contigs73899_1_1 and H_canaliculatus_M_contigs36413_1_1 and H_canaliculatus_M_contigs18721_1_1 and H_canaliculatus_M_contigs67327_1_1 and H_canaliculatus_M_contigs48485_1_1 and H_canaliculatus_M_contigs33061_1_1 and H_canaliculatus_M_contigs25936_1_1) or (H_canaliculatus_M_contigs57343_1_1) or (H_canaliculatus_M_contigs73174_1_1)

2. 5,10-Methenyltetrahydrofolate 5-hydrolase(decyclizing)
   a 5,10-methenyltetrahydrofolate + H2O <=> an N10-formyltetrahydrofolate + H+  (cytosol)
   Genes: (H_canaliculatus_M_contigs14506_1_1) or (H_canaliculatus_M_contigs33576_1_1 and H_canaliculatus_M_contigs73899_1_1 and H_canaliculatus_M_contigs18721_1_1 and H_canaliculatus_M_contigs48485_1_1) or (H_canaliculatus_M_contigs33061_1_1) or (H_canaliculatus_M_contigs36413_1_1) or (H_canaliculatus_M_contigs67327_1_1 and H_canaliculatus_M_contigs25936_1_1) or (H_canaliculatus_M_contigs48485_1_1) or (H_canaliculatus_M_contigs28163_1_1 and H_canaliculatus_M_contigs28341_1_1) or (H_canaliculatus_M_contigs33576_1_1 and H_canaliculatus_M_contigs18721_1_1) or (H_canaliculatus_M_contigs25936_1_1) or (H_canaliculatus_M_contigs33576_1_1 and H_canaliculatus_M_contigs73899_1_1 and H_canaliculatus_M_contigs36413_1_1 and H_canaliculatus_M_contigs18721_1_1 and H_canaliculatus_M_contigs67327_1_1 and H_canaliculatus_M_contigs48485_1_1 and H_canaliculatus_M_contigs33061_1_1 and H_canaliculatus_M_contigs25936_1_1) or (H_canaliculatus_M_contigs28163_1_1) or (H_canaliculatus_M_contigs57343_1_1 and H_canaliculatus_M_contigs73174_1_1 and H_canaliculatus_M_contigs4762_1_1 and H_canaliculatus_M_contigs67681_1_1) or (H_canaliculatus_M_contigs57343_1_1) or (H_canaliculatus_M_contigs73174_1_1)

3. 5,10-methylenetetrahydrofolate:NADP+ oxidoreductase
   a 5,10-methylenetetrahydrofolate + NADP+ <=> a 5,10-methenyltetrahydrofolate + NADPH  (cytosol)
   Genes: (H_canaliculatus_M_contigs14506_1_1) or (H_canaliculatus_M_contigs23400_1_1) or (H_canaliculatus_M_contigs33576_1_1 and H_canaliculatus_M_contigs73899_1_1 and H_canaliculatus_M_contigs18721_1_1 and H_canaliculatus_M_contigs48485_1_1) or (H_canaliculatus_M_contigs28163_1_1 and H_canaliculatus_M_contigs28341_1_1) or (H_canaliculatus_M_contigs33576_1_1 and H_canaliculatus_M_contigs18721_1_1) or (H_canaliculatus_M_contigs36413_1_1) or (H_canaliculatus_M_contigs25936_1_1) or (H_canaliculatus_M_contigs33576_1_1 and H_canaliculatus_M_contigs73899_1_1 and H_canaliculatus_M_contigs36413_1_1 and H_canaliculatus_M_contigs18721_1_1 and H_canaliculatus_M_contigs67327_1_1 and H_canaliculatus_M_contigs48485_1_1 and H_canaliculatus_M_contigs33061_1_1 and H_canaliculatus_M_contigs25936_1_1) or (H_canaliculatus_M_contigs28163_1_1) or (H_canaliculatus_M_contigs57343_1_1 and H_canaliculatus_M_contigs73174_1_1 and H_canaliculatus_M_contigs4762_1_1 and H_canaliculatus_M_contigs67681_1_1) or (H_canaliculatus_M_contigs57343_1_1) or (H_canaliculatus_M_contigs73174_1_1) or (H_canaliculatus_M_contigs33061_1_1) or (H_canaliculatus_M_contigs67327_1_1 and H_canaliculatus_M_contigs25936_1_1) or (H_canaliculatus_M_contigs48485_1_1)

Genes: H_canaliculatus_M_contigs14506_1_1, H_canaliculatus_M_contigs33576_1_1, H_canaliculatus_M_contigs73899_1_1, H_canaliculatus_M_contigs18721_1_1, H_canaliculatus_M_contigs48485_1_1, H_canaliculatus_M_contigs33061_1_1, H_canaliculatus_M_contigs36413_1_1, H_canaliculatus_M_contigs67327_1_1, H_canaliculatus_M_contigs25936_1_1, H_canaliculatus_M_contigs57343_1_1, H_canaliculatus_M_contigs73174_1_1, H_canaliculatus_M_contigs4762_1_1, H_canaliculatus_M_contigs67681_1_1, H_canaliculatus_M_contigs28163_1_1, H_canaliculatus_M_contigs28341_1_1, H_canaliculatus_M_contigs23400_1_1

Subsystem: formate assimilation into 5,10-methylenetetrahydrofolate